L-proline biosynthesis in Alteromonas naphthalenivorans

Class: Amino-acid biosynthesis. Proteins placed by automatic annotation (unreviewed entries).

Sub-pathway: L-glutamate 5-semialdehyde from L-glutamate
Step 1 of 2: glutamate 5-kinase (EC 2.7.2.11). Genes: proB (ambt_09425, F5Z8L8), proB (ambt_21855, F5ZG92)
  L-glutamate + ATP = L-glutamyl 5-phosphate + ADP [RHEA:14877]
Step 2 of 2: glutamate-5-semialdehyde dehydrogenase (EC 1.2.1.41). Genes: proA (ambt_09420, F5Z8L7)
  L-glutamate 5-semialdehyde + phosphate + NADP(+) = L-glutamyl 5-phosphate + NADPH + H(+) [RHEA:19541]

Sub-pathway: L-proline from L-glutamate 5-semialdehyde
Step 1 of 1: pyrroline-5-carboxylate reductase (EC 1.5.1.2). Genes: proC (ambt_02030, F5ZBN1)
  L-proline + NADP(+) = (S)-1-pyrroline-5-carboxylate + NADPH + 2 H(+) [RHEA:14109]
  L-proline + NAD(+) = (S)-1-pyrroline-5-carboxylate + NADH + 2 H(+) [RHEA:14105]
